A KEGG organism pathway
Organism: Actinosynnema pretiosum (Prokaryotes > Bacteria > Actinomycetota > Actinosynnema)
Genes are placed on KEGG's reference pathway by orthology. The organism may not use every step.

Reaction sequence 1 (genes listed for only part of it)
1. L-Glutamate => 4-Aminobutanoate. Reaction R00261. No gene is listed for this step.
2. 4-Aminobutanoate <=> Succinate semialdehyde. 4-Aminobutanoate + 2-Oxoglutarate <=> Succinate semialdehyde + L-Glutamate (R01648, EC 2.6.1.19). Catalysed by 4-aminobutyrate aminotransferase: CNX65_10725, CNX65_15630.
3. Succinate semialdehyde => Succinate. Succinate semialdehyde + NAD+ + H2O <=> Succinate + NADH + H+ (R00713, EC 1.2.1.16). Catalysed by succinate-semialdehyde dehydrogenase / glutarate-semialdehyde dehydrogenase: gabD2 (CNX65_23340). Alternatively: Succinate semialdehyde + NADP+ + H2O <=> Succinate + NADPH + H+ (R00714, EC 1.2.1.16, 1.2.1.79). Catalysed by succinate-semialdehyde dehydrogenase / glutarate-semialdehyde dehydrogenase: gabD2.

Further reactions
- L-Glutamate <=> Ammonia + 2-Oxoglutarate. L-Glutamate + NAD+ + H2O <=> 2-Oxoglutarate + Ammonia + NADH + H+ (R00243, EC 1.4.1.2). Catalysed by glutamate dehydrogenase: CNX65_05630.
- L-Glutamate <=> Ammonia + 2-Oxoglutarate. L-Glutamate + NADP+ + H2O <=> 2-Oxoglutarate + Ammonia + NADPH + H+ (R00248, EC 1.4.1.13). Catalysed by glutamate synthase (NADPH) large chain: CNX65_27905; glutamate synthase (NADPH) small chain: gltD (CNX65_27900).
- L-Glutamine + 2-Oxoglutarate => L-Glutamate. 2 L-Glutamate + NADP+ <=> L-Glutamine + 2-Oxoglutarate + NADPH + H+ (R00114, EC 1.4.1.13). Catalysed by glutamate synthase (NADPH) large chain: CNX65_27905; glutamate synthase (NADPH) small chain: gltD.
- L-Glutamate => L-Glutamine. ATP + L-Glutamate + Ammonia <=> ADP + Orthophosphate + L-Glutamine (R00253, EC 6.3.1.2). Catalysed by glutamine synthetase: CNX65_04465, glnA (CNX65_04540), CNX65_10610, CNX65_28360.
- L-Glutamine => Ammonia + L-Glutamate. L-Glutamine + H2O <=> L-Glutamate + Ammonia (R00256, EC 3.5.1.2, 6.3.5.5). Catalysed by carbamoyl-phosphate synthase large subunit: carB (CNX65_26090); carbamoyl-phosphate synthase small subunit: CNX65_26095; phosphoribosylformylglycinamidine synthase subunit PurQ / glutaminase: CNX65_33995.
- L-Glutamine => Carbamoyl phosphate. 2 ATP + L-Glutamine + HCO3- + H2O <=> 2 ADP + Orthophosphate + L-Glutamate + Carbamoyl phosphate (R00575, EC 6.3.5.5). Catalysed by carbamoyl-phosphate synthase large subunit: carB; carbamoyl-phosphate synthase small subunit: CNX65_26095.
- L-Glutamine => D-Glucosamine 6-phosphate. L-Glutamine + D-Fructose 6-phosphate <=> L-Glutamate + D-Glucosamine 6-phosphate (R00768, EC 2.6.1.16). Catalysed by glutamine---fructose-6-phosphate transaminase (isomerizing): CNX65_02055, glmS (CNX65_32190).
- L-Glutamine => 5-Phosphoribosylamine. 5-Phosphoribosylamine + Diphosphate + L-Glutamate <=> L-Glutamine + 5-Phospho-alpha-D-ribose 1-diphosphate + H2O (R01072, EC 2.4.2.14). Catalysed by amidophosphoribosyltransferase: CNX65_33910.
- (S)-1-Pyrroline-5-carboxylate <=> L-Glutamate. (S)-1-Pyrroline-5-carboxylate + NAD+ + 2 H2O <=> L-Glutamate + NADH + H+ (R00707, EC 1.2.1.88). Catalysed by 1-pyrroline-5-carboxylate dehydrogenase: pruA (CNX65_05440), CNX65_15635.
- (S)-1-Pyrroline-5-carboxylate <=> L-Glutamate. (S)-1-Pyrroline-5-carboxylate + NADP+ + 2 H2O <=> L-Glutamate + NADPH + H+ (R00708, EC 1.2.1.88). Catalysed by 1-pyrroline-5-carboxylate dehydrogenase: pruA, CNX65_15635.
- Pyruvate => L-Alanine. L-Alanine + NAD+ + H2O <=> Pyruvate + Ammonia + NADH + H+ (R00396, EC 1.4.1.1). Catalysed by alanine dehydrogenase: ald (CNX65_30760).
- L-Aspartate <=> Oxaloacetate. L-Aspartate + 2-Oxoglutarate <=> Oxaloacetate + L-Glutamate (R00355, EC 2.6.1.1). Catalysed by aspartate aminotransferase: CNX65_13630, CNX65_32605.
- L-Aspartate => Oxaloacetate. L-Aspartate + H2O + Oxygen <=> Oxaloacetate + Ammonia + Hydrogen peroxide (R00357, EC 1.4.3.16). Catalysed by L-aspartate oxidase: CNX65_28085.
- L-Aspartate <=> L-Asparagine. ATP + L-Aspartate + L-Glutamine + H2O <=> AMP + Diphosphate + L-Asparagine + L-Glutamate (R00578, EC 6.3.5.4). Catalysed by asparagine synthase (glutamine-hydrolysing): asnB (CNX65_06770), asnB (CNX65_15605), CNX65_16690, CNX65_20960.
- L-Aspartate => N6-(1,2-Dicarboxyethyl)-AMP. GTP + IMP + L-Aspartate <=> GDP + Orthophosphate + N6-(1,2-Dicarboxyethyl)-AMP (R01135, EC 6.3.4.4). Catalysed by adenylosuccinate synthase: CNX65_18970, CNX65_34140.
- N6-(1,2-Dicarboxyethyl)-AMP => Fumarate. N6-(1,2-Dicarboxyethyl)-AMP <=> Fumarate + AMP (R01083, EC 4.3.2.2). Catalysed by adenylosuccinate lyase: CNX65_34050.
- L-Aspartate => N-Carbamoyl-L-aspartate. Carbamoyl phosphate + L-Aspartate <=> Orthophosphate + N-Carbamoyl-L-aspartate (R01397, EC 2.1.3.2). Catalysed by aspartate carbamoyltransferase catalytic subunit: CNX65_26110.
- L-Aspartate => N-(L-Arginino)succinate. ATP + L-Citrulline + L-Aspartate <=> AMP + Diphosphate + N-(L-Arginino)succinate (R01954, EC 6.3.4.5). Catalysed by argininosuccinate synthase: CNX65_10465, CNX65_27160.
- N-(L-Arginino)succinate => Fumarate. N-(L-Arginino)succinate <=> Fumarate + L-Arginine (R01086, EC 4.3.2.1). Catalysed by argininosuccinate lyase: argH (CNX65_27155).

Compounds on the reference map, across all species
Ammonia; Pyruvate; L-Glutamate; 2-Oxoglutarate; Oxaloacetate; L-Alanine; Succinate; L-Aspartate; L-Glutamine; Fumarate; L-Asparagine; Citrate; Carbamoyl phosphate; Succinate semialdehyde; 4-Aminobutanoate; D-Glucosamine 6-phosphate; D-Aspartate; N-Carbamoyl-L-aspartate; 2-Oxoglutaramate; N-Acetyl-L-aspartate; 2-Oxosuccinamate; 5-Phosphoribosylamine; N-(L-Arginino)succinate; N6-(1,2-Dicarboxyethyl)-AMP; (S)-1-Pyrroline-5-carboxylate; N-Acetylaspartylglutamate; beta-Citryl-L-glutamate; N-Acetylaspartylglutamylglutamate

The pathway described above: Alanine, aspartate and glutamate metabolism - Actinosynnema pretiosum
KEGG pathway apre00250
Class: Metabolism > Amino acid metabolism

Related pathways
- Glycolysis / Gluconeogenesis; Citrate cycle (TCA cycle); Arginine biosynthesis; Purine metabolism; Pyrimidine metabolism; Glycine, serine and threonine metabolism; Monobactam biosynthesis; Lysine biosynthesis; Arginine and proline metabolism; Histidine metabolism; beta-Alanine metabolism; Cyanoamino acid metabolism; D-Amino acid metabolism; Glutathione metabolism; Amino sugar and nucleotide sugar metabolism; Pyruvate metabolism; Glyoxylate and dicarboxylate metabolism; Butanoate metabolism; C5-Branched dibasic acid metabolism; Nicotinate and nicotinamide metabolism; Pantothenate and CoA biosynthesis; Porphyrin metabolism; Nitrogen metabolism
